Protoporphyrin-IX biosynthesis in Metallosphaera sedula DSM 5348

Class: Porphyrin-containing compound metabolism. Proteins placed by automatic annotation (unreviewed entries).

Sub-pathway: coproporphyrinogen-III from 5-aminolevulinate
Step 1 of 4: porphobilinogen synthase (EC 4.2.1.24). Genes: Msed_0215 (A4YD90)
  2 5-aminolevulinate = porphobilinogen + 2 H2O + H(+) [RHEA:24064]
